L-arginine biosynthesis in Thamnocephalis sphaerospora

Class: Amino-acid biosynthesis. Proteins placed by automatic annotation (unreviewed entries).

Sub-pathway: N(2)-acetyl-L-ornithine from L-glutamate
Step 1 of 4: amino-acid N-acetyltransferase (EC 2.3.1.1). Genes: THASP1DRAFT_32939 (A0A4P9XJ48)
  L-glutamate + acetyl-CoA = N-acetyl-L-glutamate + CoA + H(+) [RHEA:24292]
Step 1 of 4: amino-acid N-acetyltransferase (EC 2.3.1.1); glutamate N-acetyltransferase (EC 2.3.1.35). Genes: THASP1DRAFT_21063 (A0A4P9XFW7)
  L-glutamate + acetyl-CoA = N-acetyl-L-glutamate + CoA + H(+) [RHEA:24292]
  N(2)-acetyl-L-ornithine + L-glutamate = N-acetyl-L-glutamate + L-ornithine [RHEA:15349]

Not placed at a step:
Other members. Genes: THASP1DRAFT_13915 (A0A4P9XU42), THASP1DRAFT_27151 (A0A4P9XY77)
